Riboflavin metabolism - Protaetiibacter larvae
KEGG pathway lyk00740
Organism: Protaetiibacter larvae (Prokaryotes > Bacteria > Actinomycetota > Protaetiibacter)
Derived from the reference map by orthology, which does not show that the pathway is active here.
Class: Metabolism > Metabolism of cofactors and vitamins

## Riboflavin biosynthesis, plants and bacteria, GTP => riboflavin/FMN/FAD (module M00125, partly present)
1. GTP => 2,5-Diamino-6-(5-phospho-D-ribosylamino)pyrimidin-4(3H)-one. GTP + 4 H2O <=> Formate + 2,5-Diamino-6-(5-phospho-D-ribosylamino)pyrimidin-4(3H)-one + 2 Orthophosphate (R00425, EC 3.5.4.25). Catalysed by 3,4-dihydroxy 2-butanone 4-phosphate synthase / GTP cyclohydrolase II: ribB (FLP23_00730).
2. 2,5-Diamino-6-(5-phospho-D-ribosylamino)pyrimidin-4(3H)-one => 5-Amino-6-(5'-phosphoribosylamino)uracil. 2,5-Diamino-6-(5-phospho-D-ribosylamino)pyrimidin-4(3H)-one + H2O <=> 5-Amino-6-(5'-phosphoribosylamino)uracil + Ammonia (R03459, EC 3.5.4.26). Catalysed by diaminohydroxyphosphoribosylaminopyrimidine deaminase / 5-amino-6-(5-phosphoribosylamino)uracil reductase: ribD (FLP23_00720).
3. 5-Amino-6-(5'-phosphoribosylamino)uracil => 5-Amino-6-(5'-phospho-D-ribitylamino)uracil. 5-Amino-6-(5'-phospho-D-ribitylamino)uracil + NADP+ <=> 5-Amino-6-(5'-phosphoribosylamino)uracil + NADPH + H+ (R03458, EC 1.1.1.193). Catalysed by diaminohydroxyphosphoribosylaminopyrimidine deaminase / 5-amino-6-(5-phosphoribosylamino)uracil reductase: ribD.
4. 5-Amino-6-(5'-phospho-D-ribitylamino)uracil => 5-Amino-6-(1-D-ribitylamino)uracil. Reaction R07280. No gene is listed for this step.
5. New starting compound: D-Ribulose 5-phosphate => L-3,4-Dihydroxybutan-2-one 4-phosphate. D-Ribulose 5-phosphate <=> L-3,4-Dihydroxybutan-2-one 4-phosphate + Formate (R07281, EC 4.1.99.12). Catalysed by 3,4-dihydroxy 2-butanone 4-phosphate synthase / GTP cyclohydrolase II: ribB.
6. 5-Amino-6-(1-D-ribitylamino)uracil + L-3,4-Dihydroxybutan-2-one 4-phosphate => 6,7-Dimethyl-8-(D-ribityl)lumazine. 5-Amino-6-(1-D-ribitylamino)uracil + L-3,4-Dihydroxybutan-2-one 4-phosphate <=> 6,7-Dimethyl-8-(D-ribityl)lumazine + 2 H2O + Orthophosphate (R04457, EC 2.5.1.78). Catalysed by 6,7-dimethyl-8-ribityllumazine synthase: FLP23_00735.
7. 6,7-Dimethyl-8-(D-ribityl)lumazine => Riboflavin. 2 6,7-Dimethyl-8-(D-ribityl)lumazine <=> Riboflavin + 5-Amino-6-(1-D-ribitylamino)uracil (R00066, EC 2.5.1.9). Catalysed by riboflavin synthase: FLP23_00725.
8. Riboflavin => FMN. ATP + Riboflavin <=> ADP + FMN (R00549, EC 2.7.1.26). Catalysed by riboflavin kinase / FMN adenylyltransferase: FLP23_10030.
9. FMN => FAD. ATP + FMN <=> Diphosphate + FAD (R00161, EC 2.7.7.2). Catalysed by riboflavin kinase / FMN adenylyltransferase: FLP23_10030.

## Further reactions
FMN => Reduced FMN. Reduced FMN + NADP+ <=> FMN + NADPH + H+ (R05706, EC 1.5.1.38). Catalysed by FMN reductase: msuE (FLP23_05045), FLP23_07365.
